# Taurine and hypotaurine metabolism - Corynebacterium frankenforstense
KEGG pathway cfk00430
Organism: Corynebacterium frankenforstense (Prokaryotes > Bacteria > Actinomycetota > Corynebacterium)
The steps and any description are KEGG's general ones. This genome's genes are matched to them by orthology.
Class: Metabolism > Metabolism of other amino acids

## Phosphate acetyltransferase-acetate kinase pathway, acetyl-CoA => acetate (module M00579, complete in this genome)
1. Acetyl-CoA <=> Acetyl phosphate. Acetyl-CoA + Orthophosphate <=> CoA + Acetyl phosphate (R00230, EC 2.3.1.8). Catalysed by phosphate acetyltransferase: CFRA_10525.
2. Acetyl phosphate <=> Acetate. ATP + Acetate <=> ADP + Acetyl phosphate (R00315, EC 2.7.2.1). Catalysed by acetate kinase: CFRA_10520.

## Modules complete in this genome
  Phosphate acetyltransferase-acetate kinase pathway, acetyl-CoA => acetate (M00579)
